Organism: Punica granatum
Source: MapMan bin assignment (PLAZA 5.0)

Genes assigned to this bin (3):
- PGR004G2382
- PGR004G2393
- PGR102G2087

MapMan bin: Protein biosynthesis > ribosome biogenesis > small ribosomal subunit (SSU) > SSU proteome > component RPS14
Identifier: 17.1.3.1.15
Parent bin: Protein biosynthesis > ribosome biogenesis > small ribosomal subunit (SSU) > SSU proteome
